Organism: Pseudocitrobacter corydidari, genome GCF_021172065.1 (Gammaproteobacteria); 12 of 21 orthologous groups of one pathway present.

- SUI1, Translation initiation factor 1 (eIF-1/SUI1) (COG0023): G163CM_RS07330 (WP_231827487.1, 108 aa)
- TufA, Translation elongation factor EF-Tu, a GTPase (COG0050): G163CM_RS16760 (WP_003031109.1, 394 aa)
- Pth, Peptidyl-tRNA hydrolase (COG0193; EC 3.1.1.29): G163CM_RS04560 (WP_231827063.1, 194 aa)
  an N-acyl-L-alpha-aminoacyl-tRNA + H2O = an N-acyl-L-amino acid + a tRNA + H(+)
- PrfA, Protein chain release factor RF1 (COG0216): G163CM_RS04595 (WP_231827067.1, 360 aa)
- Efp, Translation elongation factor P (EF-P)/translation initiation factor 5A (eIF-5A) (COG0231): G163CM_RS02255 (WP_015963720.1, 190 aa), G163CM_RS15760 (WP_007372714.1, 188 aa)
- Tsf, Translation elongation factor EF-Ts (COG0264): G163CM_RS13655 (WP_015965846.1, 283 aa)
- InfC, Translation initiation factor IF-3 (COG0290): G163CM_RS04880 (WP_071843507.1, 180 aa)
- FusA, Translation elongation factor EF-G, a GTPase (COG0480): G163CM_RS19920 (WP_015962734.1, 704 aa)
- InfB, Translation initiation factor IF-2, a GTPase (COG0532): G163CM_RS20760 (WP_231826124.1, 895 aa)
- PrfB, Protein chain release factor PrfB (COG1186): G163CM_RS13545 (WP_231825321.1, 137 aa), G163CM_RS22265 (WP_231826318.1, 365 aa)
- SelB, Selenocysteine-specific translation elongation factor SelB (COG3276): G163CM_RS18705 (WP_231825929.1, 618 aa)
- PrfC, Peptide chain release factor RF-3 (COG4108): G163CM_RS14740 (WP_231825463.1, 529 aa)
Not found in this genome: InfA (COG0361), SUI2 (COG1093), GCD2 (COG1184), eRF1 (COG1503), GCD7 (COG1601), TIF6 (COG1976), EFB1 (COG2092), TEF1 (COG5256), GCD11 (COG5257)

Pathway or system: Translation factors.
